Urea cycle in Methylobacterium oryzihabitans

Class: Nitrogen metabolism. Proteins placed by automatic annotation (unreviewed entries).

Sub-pathway: L-ornithine and urea from L-arginine
Step 1 of 1: arginase (EC 3.5.3.1). Genes: rocF (EOE48_14895, A0A3S2V724)
  L-arginine + H2O = urea + L-ornithine [RHEA:20569]
